EMBL GEMs Glaciibacter superstes DSM 21135: Fatty Acid Metabolism
Organism: Glaciibacter superstes DSM 21135
3 reactions and 1 gene.
The model file names no subsystems; reactions are grouped by the subsystem or pathway that their identifiers have in BiGG, VMH, KEGG or MetaCyc, so a group may be only a fragment of its pathway.

1. Fatty acid synthase  n C120 (FAS120), EC 2.3.1.85
   Decanoate (n-C10:0) + 3 H+ + Malonyl-CoA + 2 NADPH → CO2 + CoA + Dodecanoate (n-C12:0) + H2O + 2 NADP+  (cytosol)

2. Fatty acid synthase  n C140 (FAS140), EC 2.3.1.85
   Dodecanoate (n-C12:0) + 3 H+ + Malonyl-CoA + 2 NADPH → CO2 + CoA + H2O + 2 NADP+ + Tetradecanoate (n-C14:0)  (cytosol)
   Genes: WP_022883991.1

3. PLCD
   H2O + Phosphatidyl 1D myo inositol → 1,2-Diacyl-sn-glycerol (dihexadecanoyl, n-C16:0) + H+ + 1D-myo-Inositol 1-phosphate  (cytosol)